# RNA processing > RNA surveillance > exosome complex > associated co-factor activities > Nuclear Exosome Targeting (NEXT) activation complex > RNA helicase component MTR4/HEN2

Organism: Brassica rapa
Source: MapMan bin assignment (PLAZA 5.0)

Genes assigned to this bin (3):
- BraA01t03025Z
- BraA05t22720Z
- BraA09t37424Z

Identifier: 16.4.1.2.3.1
Parent bin: RNA processing > RNA surveillance > exosome complex > associated co-factor activities > Nuclear Exosome Targeting (NEXT) activation complex
